Lipopolysaccharide biosynthesis in Dichotomicrobium thermohalophilum

Class: Bacterial outer membrane biogenesis. Proteins placed by automatic annotation (unreviewed entries).

Member: 3-deoxy-8-phosphooctulonate synthase (EC 2.5.1.55). Genes: kdsA (BXY53_1620, A0A397QEM5)
  D-arabinose 5-phosphate + phosphoenolpyruvate + H2O = 3-deoxy-alpha-D-manno-2-octulosonate-8-phosphate + phosphate [RHEA:14053]
